Organism: Polaribacter aquimarinus. Proteins placed by automatic annotation (unreviewed entries).

Other members. Genes: DIS07_07720 (A0A2U2J9X8)

Pathway: dimethylallyl diphosphate biosynthesis (isoprenoid biosynthesis) in Polaribacter aquimarinus.
